Organism: Tepidimicrobium xylanilyticum. Proteins placed by automatic annotation (unreviewed entries).

Member: UDP-N-acetylglucosamine diphosphorylase (EC 2.7.7.23); glucosamine-1-phosphate N-acetyltransferase (EC 2.3.1.157). Genes: glmU (SAMN05660923_01497, A0A1H2XPB5)
  N-acetyl-alpha-D-glucosamine 1-phosphate + UTP + H(+) = UDP-N-acetyl-alpha-D-glucosamine + diphosphate [RHEA:13509]
  alpha-D-glucosamine 1-phosphate + acetyl-CoA = N-acetyl-alpha-D-glucosamine 1-phosphate + CoA + H(+) [RHEA:13725]

Pathway: LPS lipid A biosynthesis (bacterial outer membrane biogenesis) in Tepidimicrobium xylanilyticum.
